5-phospho-alpha-D-ribose 1-diphosphate biosynthesis in Achromobacter pulmonis

Class: Metabolic intermediate biosynthesis. Proteins placed by automatic annotation (unreviewed entries).

Sub-pathway: 5-phospho-alpha-D-ribose 1-diphosphate from D-ribose 5-phosphate (route I)
Step 1 of 1: ribose-phosphate diphosphokinase (EC 2.7.6.1). Genes: prs (C1I89_17990, A0A2N8KHF9), prs (LMG26788_01415, A0A6S7CDK8)
  D-ribose 5-phosphate + ATP = 5-phospho-alpha-D-ribose 1-diphosphate + AMP + H(+) [RHEA:15609]

Sub-pathway: 5-phospho-alpha-D-ribose 1-diphosphate from D-ribose 5-phosphate (route II)
Step 3 of 3: ribose 1,5-bisphosphate phosphokinase (EC 2.7.4.23). Genes: phnN (C1I89_15825, A0A2N8KHV9), phnN (LMG26788_04239, A0A6S7E8X7)
  alpha-D-ribose 1,5-bisphosphate + ATP = 5-phospho-alpha-D-ribose 1-diphosphate + ADP [RHEA:20109]
